Glutathione biosynthesis in Collimonas arenae

Class: Sulfur metabolism. Proteins placed by automatic annotation (unreviewed entries).

Sub-pathway: glutathione from L-cysteine and L-glutamate
Step 1 of 2: glutamate--cysteine ligase (EC 6.3.2.2). Genes: gshA (LT85_1083, A0A0A1F6Z4), gshA (CAter282_0898, A0A127QF69)
  L-cysteine + L-glutamate + ATP = gamma-L-glutamyl-L-cysteine + ADP + phosphate + H(+) [RHEA:13285]
Step 2 of 2: glutathione synthase (EC 6.3.2.3). Genes: gshB (LT85_4730, A0A0A1FGI9), gshB (CAter282_4273, A0A127PW65)
  gamma-L-glutamyl-L-cysteine + glycine + ATP = glutathione + ADP + phosphate + H(+) [RHEA:13557]
